Cell wall organisation > hemicellulose > heteromannan > modification and degradation
Beta vulgaris subsp. vulgaris, MapMan bin assignment (MapMan store resource 534)

Identifier: 21.2.3.2
Parent bin: Cell wall organisation > hemicellulose > heteromannan
Child terms with annotated genes: Cell wall organisation > hemicellulose > heteromannan > modification and degradation > mannan O-acetyltransferase (MOAT) (2); Cell wall organisation > hemicellulose > heteromannan > modification and degradation > endo-beta-1,4-mannanase (7)

Cell wall organisation > hemicellulose > heteromannan > modification and degradation > mannan O-acetyltransferase (MOAT) (2):
- bv1_003460_pfda
- bv5_099220_nkon

Cell wall organisation > hemicellulose > heteromannan > modification and degradation > endo-beta-1,4-mannanase (7):
- bv7_156760_yrry
- bv6_129180_hszz
- bv1_009310_kodd
- bv_009700_qpiw
- bv9_204890_oisa
- bv8_185180_riri
- bv1_007140_tqgy
